Intracellular metabolism of fatty acids regulates insulin secretion

Organism: Schizosaccharomyces pombe
Source: Reactome R-SPO-434313; GO: fatty acid metabolic process (GO:0006631)

Inferred computationally, by protein orthology, from the curated human pathway; names of forms and residue numbers follow that pathway's proteins.

PMID: 29565831, 28193492, 15677505

Parent pathway: Free fatty acids regulate insulin secretion

Steps:

Step 1: a long-chain fatty acid + ATP + CoA => a long-chain fatty acyl-CoA + AMP + diphosphate
Reaction: LCFA(-) + CoA-SH + ATP => PPi + AMP + LCFA-CoA
Takes place in: cytosol
Enzyme or catalyst: ACSL3,4 [mitochondrial outer membrane], palmitoyl-CoA ligase activity
Where:
  LCFA(-) = long-chain fatty acid anion
  CoA-SH = coenzyme A(4-)
  LCFA-CoA = long-chain fatty acyl-CoA(4-)
  ACSL3,4 = any of Homologues of ACSL3, ACSL4 (lcf1)
  Homologues of ACSL3 = any of ACSL3 (lcf1), ACSL3 (lcf2)
PMID: 28193492

Members (2): lcf1, lcf2